# HIF-1 signaling pathway - Sturnira hondurensis
KEGG pathway shon04066
Organism: Sturnira hondurensis (Eukaryotes > Animals > Mammals > Chiroptera)
Derived from the reference map by orthology, which does not show that the pathway is active here.
Class: Environmental Information Processing > Signal transduction

Interactions and regulation (reference wiring, genes placed by orthology)
- Key: -> activation, -| inhibition, => induced expression, =| repressed expression, --- binding, -+- dissociation, ..> indirect effect, -/- lost interaction, ... state change.
- IL6R -> STAT3 (indirect effect)
- STAT3 => HIF1A
- IFNG -> IFNGR1/IFNGR2
- IFNGR1/IFNGR2 -> RELA/NFKB1 (indirect effect)
- RELA/NFKB1 => HIF1A
- INS/EGF/IGF1 -> INSR group (INSR, EGFR, IGF1R, ERBB2)
- INSR group -> MAP2K1/MAP2K2; PIK3CD group (PIK3CD, PIK3CB, PIK3R2, PIK3R3, PIK3R1, 118995662 [PIK3CA_B_D]) (indirect effect)
- MAP2K1/MAP2K2 -> MAPK3/MAPK1
- MAPK3/MAPK1 -> MOB3C/MKNK2
- MAPK3/MAPK1 -| EIF4EBP1
- MOB3C/MKNK2 -> EIF4E group (EIF4E, EIF4E2, EIF4E1B, 118986778 [EIF4E])
- EIF4EBP1 -| EIF4E group
- PIK3CD group -> AKT2/AKT1/AKT3
- AKT2/AKT1/AKT3 -> MTOR (indirect effect)
- MTOR -> RPS6KB2/RPS6KB1
- MTOR -| EIF4EBP1
- RPS6KB2/RPS6KB1 -> RPS6
- Lipopolysaccharide -> TLR4
- TLR4 -> RELA/NFKB1 (indirect effect)
- the complex of VHL/118993333 [VHL] + RBX1 + ELOB + ELOC/118985734 [ELOC] -| HIF1A (ubiquitination)
- Nitric oxide -| EGLN2/EGLN3/EGLN1
- EGLN2/EGLN3/EGLN1 -> HIF1A
- Oxygen -> EGLN2/EGLN3/EGLN1
- Fe2+ -> EGLN2/EGLN3/EGLN1
- the complex of CREBBP/EP300 + HIF1A => TIMP1; LTBR; EPO; 118997558 [TF]/118997559 [TF]; TFRC; VEGFA; FLT1/118986919 [FLT1]; EGF; SERPINE1; ANGPT1/ANGPT2/ANGPT4; TEK; EDN1; NOS2; NOS3; HMOX1; NPPA; SLC2A1; PDK1; HK1 group (HK1, HKDC1, HK3, HK2); PFKP/PFKM/PFKL; GAPDH group (GAPDH, 118981038 [GAPDH], 118984269 [GAPDH], 118991724 [GAPDH], 118992793 [GAPDH], 118995593 [GAPDH], 118999309 [GAPDH]); ALDOB/ALDOA/ALDOC; PGK2/PGK1; PFKFB3; LDHB group (LDHB, LDHA, 118978744 [LDH], 118983082 [LDH], 118985857 [LDH], 118992470 [LDH], 119000583 [LDH]); BCL2; CDKN1A/CDKN1B; ENO1/ENO3/ENO2
- Ascorbate -> EGLN2/EGLN3/EGLN1
- 2-Oxoglutarate -> EGLN2/EGLN3/EGLN1
- CYBB -> Superoxide
- Superoxide -> PLCG1/PLCG2
- PLCG1/PLCG2 -> Diacylglycerol; D-myo-Inositol 1,4,5-trisphosphate
- Diacylglycerol -> PRKCA/PRKCB/PRKCG
- PRKCA/PRKCB/PRKCG -> MTOR
- PRKCA/PRKCB/PRKCG -| EGLN2/EGLN3/EGLN1
- Calcium cation -> CAMK2D group (CAMK2D, CAMK2B, CAMK2A, CAMK2G)
- CAMK2D group -> CREBBP/EP300
- PDK1 -| PDHA2/PDHA1/PDHB (phosphorylation)

Genes
- LDHB (118978428): L-lactate dehydrogenase B chain [K00016; EC 1.1.1.27]
- 118978744: LOW QUALITY PROTEIN: L-lactate dehydrogenase B chain-like [K00016; EC 1.1.1.27]
- LDHA (118983081): L-lactate dehydrogenase A chain-like isoform X1 [K00016; EC 1.1.1.27]
- 118983082: L-lactate dehydrogenase C chain [K00016; EC 1.1.1.27]
- 118985857: L-lactate dehydrogenase A-like 6A [K00016; EC 1.1.1.27]
- 118992470: L-lactate dehydrogenase A-like 6A [K00016; EC 1.1.1.27]
- 119000583: LOW QUALITY PROTEIN: L-lactate dehydrogenase A chain-like [K00016; EC 1.1.1.27]
- 118981038: LOW QUALITY PROTEIN: glyceraldehyde-3-phosphate dehydrogenase-like [K00134; EC 1.2.1.12]
- 118984269: LOW QUALITY PROTEIN: glyceraldehyde-3-phosphate dehydrogenase-like [K00134; EC 1.2.1.12]
- 118991724: glyceraldehyde-3-phosphate dehydrogenase-like [K00134; EC 1.2.1.12]
- 118992793: LOW QUALITY PROTEIN: glyceraldehyde-3-phosphate dehydrogenase-like [K00134; EC 1.2.1.12]
- 118995593: LOW QUALITY PROTEIN: glyceraldehyde-3-phosphate dehydrogenase-like [K00134; EC 1.2.1.12]
- 118999309: glyceraldehyde-3-phosphate dehydrogenase-like [K00134; EC 1.2.1.12]
- GAPDH (119002396): glyceraldehyde-3-phosphate dehydrogenase [K00134; EC 1.2.1.12]
- PDHA2 (118987076): pyruvate dehydrogenase E1 component subunit alpha, testis-specific form, mitochondrial isoform X1 [K00161; EC 1.2.4.1]
- PDHA1 (118987203): pyruvate dehydrogenase E1 component subunit alpha, somatic form, mitochondrial [K00161; EC 1.2.4.1]
- PDHB (118983387): pyruvate dehydrogenase E1 component subunit beta, mitochondrial [K00162; EC 1.2.4.1]
- HMOX1 (119002348): heme oxygenase 1 [K00510; EC 1.14.14.18]
- HK1 (118975417): hexokinase-1 isoform X1 [K00844; EC 2.7.1.1]
- HKDC1 (118975418): hexokinase HKDC1 [K00844; EC 2.7.1.1]
- HK3 (118999734): hexokinase-3 isoform X1 [K00844; EC 2.7.1.1]
- HK2 (119000113): hexokinase-2 [K00844; EC 2.7.1.1]
- PFKP (118977087): ATP-dependent 6-phosphofructokinase, platelet type [K00850; EC 2.7.1.11]
- PFKM (118997453): ATP-dependent 6-phosphofructokinase, muscle type isoform X1 [K00850; EC 2.7.1.11]
- PFKL (119000270): ATP-dependent 6-phosphofructokinase, liver type [K00850; EC 2.7.1.11]
- PIK3CD (118986375): phosphatidylinositol 4,5-bisphosphate 3-kinase catalytic subunit delta isoform isoform X1 [K00922; EC 2.7.1.153]
- 118995662: phosphatidylinositol-4,5-bisphosphate 3-kinase catalytic subunit alpha/beta/delta [K00922; EC 2.7.1.153]
- PIK3CB (118997522): phosphatidylinositol 4,5-bisphosphate 3-kinase catalytic subunit beta isoform isoform X1 [K00922; EC 2.7.1.153]
- PGK2 (118992627): phosphoglycerate kinase 2 [K00927; EC 2.7.2.3]
- PGK1 (118996747): phosphoglycerate kinase 1 [K00927; EC 2.7.2.3]
- PFKFB3 (119000835): 6-phosphofructo-2-kinase/fructose-2, 6-bisphosphatase 3 isoform X1 [K01103; EC 2.7.1.105, 3.1.3.46]
- PLCG1 (118985484): 1-phosphatidylinositol 4,5-bisphosphate phosphodiesterase gamma-1 isoform X1 [K01116; EC 3.1.4.11]
- ALDOB (118979778): fructose-bisphosphate aldolase B [K01623; EC 4.1.2.13]
- ALDOA (119000428): fructose-bisphosphate aldolase A isoform X1 [K01623; EC 4.1.2.13]
- ALDOC (119003636): fructose-bisphosphate aldolase C [K01623; EC 4.1.2.13]
- ENO1 (118998116): alpha-enolase isoform X1 [K01689; EC 4.2.1.11]
- ENO3 (119001067): beta-enolase isoform X1 [K01689; EC 4.2.1.11]
- ENO2 (119002337): gamma-enolase [K01689; EC 4.2.1.11]
- BCL2 (118979386): apoptosis regulator Bcl-2 [K02161]
- NFKB1 (118979949): nuclear factor NF-kappa-B p105 subunit isoform X1 [K02580]
- PIK3R2 (118975178): phosphatidylinositol 3-kinase regulatory subunit beta [K02649]
- PIK3R3 (118982454): phosphatidylinositol 3-kinase regulatory subunit gamma isoform X1 [K02649]
- PIK3R1 (118998595): phosphatidylinositol 3-kinase regulatory subunit alpha isoform X1 [K02649]
- PRKCA (119003729): protein kinase C alpha type [K02677; EC 2.7.11.13]
- RPS6 (118998004): small subunit ribosomal protein S6e [K02991]
- LTBR (119002198): lymphotoxin beta receptor TNFR superfamily member 3 [K03159]
- EIF4E (118982180): translation initiation factor 4E [K03259]
- 118986778: translation initiation factor 4E [K03259]
- EIF4E2 (118999144): translation initiation factor 4E [K03259]
- EIF4E1B (118999767): translation initiation factor 4E [K03259]
- RBX1 (119002280): E3 ubiquitin-protein ligase RBX1 [K03868; EC 2.3.2.32]
- CUL2 (118982722): cullin-2 [K03870]
- 118993333: von Hippel-Lindau disease tumor suppressor-like [K03871]
- VHL (118993334): von Hippel-Lindau disease tumor suppressor [K03871]
- ELOC (118982580): elongin-C [K03872]
- 118985734: elongin-C-like [K03872]
- ELOB (118985104): elongin-B [K03873]
- SERPINE1 (118992847): plasminogen activator inhibitor 1 [K03982]
- EGF (118977074): pro-epidermal growth factor isoform X1 [K04357]
- EGFR (118983507): epidermal growth factor receptor isoform X1 [K04361; EC 2.7.10.1]
- MAP2K1 (118992336): dual specificity mitogen-activated protein kinase kinase 1 [K04368; EC 2.7.12.2]
- MAP2K2 (118984505): dual specificity mitogen-activated protein kinase kinase 2 isoform X1 [K04369; EC 2.7.12.2]
- MAPK3 (119000423): mitogen-activated protein kinase 3 [K04371; EC 2.7.11.24]
- MAPK1 (119001903): mitogen-activated protein kinase 1 [K04371; EC 2.7.11.24]
- MOB3C (118982472): MAP kinase-interacting serine/threonine-protein kinase 1 isoform X1 [K04372; EC 2.7.11.1]
- MKNK2 (118984440): MAP kinase-interacting serine/threonine-protein kinase 2 isoform X1 [K04372; EC 2.7.11.1]
- AKT2 (118988089): RAC-beta serine/threonine-protein kinase [K04456; EC 2.7.11.1]
- AKT1 (118988441): RAC-alpha serine/threonine-protein kinase [K04456; EC 2.7.11.1]
- AKT3 (119003271): RAC-gamma serine/threonine-protein kinase [K04456; EC 2.7.11.1]
- CREBBP (118975816): CREB-binding protein isoform X1 [K04498; EC 2.3.1.48]
- EP300 (119002487): histone acetyltransferase p300 isoform X1 [K04498; EC 2.3.1.48]
- CAMK2D (118980016): calcium/calmodulin-dependent protein kinase type II subunit delta isoform X1 [K04515; EC 2.7.11.17]
- CAMK2B (118983461): calcium/calmodulin-dependent protein kinase type II subunit beta isoform X1 [K04515; EC 2.7.11.17]
- CAMK2A (118986155): calcium/calmodulin-dependent protein kinase type II subunit alpha isoform X1 [K04515; EC 2.7.11.17]
- CAMK2G (118993496): calcium/calmodulin-dependent protein kinase type II subunit gamma isoform X1 [K04515; EC 2.7.11.17]
- INS (118988340): insulin [K04526]
- INSR (118987715): insulin receptor isoform X1 [K04527; EC 2.7.10.1]
- IFNG (118989641): interferon gamma [K04687]
- RPS6KB2 (118991818): ribosomal protein S6 kinase beta-2 [K04688; EC 2.7.11.1]
- RPS6KB1 (119003484): ribosomal protein S6 kinase beta-1 isoform X1 [K04688; EC 2.7.11.1]
- STAT3 (118978208): signal transducer and activator of transcription 3 isoform X1 [K04692]
- RELA (118991736): transcription factor p65 [K04735]
- IL6R (118990189): interleukin-6 receptor subunit alpha isoform X1 [K05055]
- ERBB2 (118978214): receptor tyrosine-protein kinase erbB-2 isoform X1 [K05083; EC 2.7.10.1]
- IGF1R (118992013): insulin-like growth factor 1 receptor isoform X1 [K05087; EC 2.7.10.1]
- 118986919: vascular endothelial growth factor receptor kdr-like [K05096; EC 2.7.10.1]
- FLT1 (118995808): vascular endothelial growth factor receptor 1 [K05096; EC 2.7.10.1]
- TEK (118996978): angiopoietin-1 receptor isoform X1 [K05121; EC 2.7.10.1]
- IFNGR1 (118986670): interferon gamma receptor 1 isoform X1 [K05132]
- IFNGR2 (119000289): interferon gamma receptor 2 [K05133]
- EPO (118992858): erythropoietin [K05437]
- VEGFA (118993927): vascular endothelial growth factor A [K05448]
- IGF1 (119002367): insulin-like growth factor I isoform X1 [K05459]
- ANGPT1 (118988598): angiopoietin-1 isoform X1 [K05465]
- ANGPT2 (118999042): angiopoietin-2 [K05466]
- ANGPT4 (118985591): angiopoietin-4 isoform X1 [K05467]
- PLCG2 (118983037): 1-phosphatidylinositol 4,5-bisphosphate phosphodiesterase gamma-2 isoform X1 [K05859; EC 3.1.4.11]
- TFRC (118978285): transferrin receptor protein 1 [K06503]
- CDKN1B (118978371): cyclin-dependent kinase inhibitor 1B [K06624]
- CDKN1A (118998962): cyclin-dependent kinase inhibitor 1 [K06625]
- MTOR (118986352): serine/threonine-protein kinase mTOR [K07203; EC 2.7.11.1]
- EIF4EBP1 (118993169): eukaryotic translation initiation factor 4E binding protein 1 [K07205]
- SLC2A1 (118977686): solute carrier family 2, facilitated glucose transporter member 1 [K07299]
- HIF1A (118976966): hypoxia-inducible factor 1-alpha [K08268]
- EPAS1 (119001243): endothelial PAS domain-containing protein 1 [K09095]
- EGLN2 (118984215): prolyl hydroxylase EGLN2 [K09592; EC 1.14.11.29]
- EGLN3 (118989914): prolyl hydroxylase EGLN3 [K09592; EC 1.14.11.29]
- EGLN1 (118996702): egl nine homolog 1 isoform X1 [K09592; EC 1.14.11.29]
- TLR4 (118995970): toll-like receptor 4 [K10160]
- PDK1 (118985702): pyruvate dehydrogenase (acetyl-transferring) kinase isozyme 1, mitochondrial isoform X1 [K12077; EC 2.7.11.2]
- NPPA (118986392): natriuretic peptides A [K12334]
- NOS2 (119003495): LOW QUALITY PROTEIN: nitric oxide synthase, inducible [K13241; EC 1.14.13.39]
- NOS3 (118975507): nitric oxide synthase, endothelial [K13242; EC 1.14.13.39]
- 118997558: LOW QUALITY PROTEIN: serotransferrin-like [K14736]
- 118997559: inhibitor of carbonic anhydrase-like isoform X1 [K14736]
- EDN1 (118981239): endothelin-1 [K16366]
- TIMP1 (118998302): metalloproteinase inhibitor 1 [K16451]
- PRKCB (119004000): protein kinase C beta type isoform X1 [K19662; EC 2.7.11.13]
- PRKCG (118986634): protein kinase C gamma type isoform X1 [K19663; EC 2.7.11.13]
- CYBB (118996254): NADPH oxidase 2 [K21421; EC 1.-.-.-]
